EMBL GEMs Acholeplasma laidlawii PG 8A: Glycerophospholipid metabolism
Organism: Acholeplasma laidlawii PG 8A
106 reactions and 11 genes.
The model file names no subsystems; reactions are grouped by the subsystem or pathway that their identifiers have in BiGG, VMH, KEGG or MetaCyc, so a group may be only a fragment of its pathway.

1. Acyl-(acyl carrier protein):phosphate acyltransferase (C12:0)
   Dodecanoyl-ACP (n-C12:0ACP) + H+ + Phosphate -> Acyl carrier protein + Dodecanoly-phosphate (n-C12:0)  (cytosol)
   Genes: WP_012242184.1

2. Acyl-phosphate:glycerol-3-phosphate acyltransferase (C12:0)
   Dodecanoly-phosphate (n-C12:0) + Glycerol 3-phosphate -> 1-dodecanoyl-sn-glycerol 3-phosphate + H+ + Phosphate  (cytosol)
   Genes: WP_012242496.1

3. 1-tetradecanoyl-sn-glycerol 3-phosphate O-acyltransferase (n-C12:0), EC 2.3.1.51
   1-dodecanoyl-sn-glycerol 3-phosphate + Dodecanoyl-ACP (n-C12:0ACP) -> Acyl carrier protein + 1,2-didodecanoyl-sn-glycerol 3-phosphate  (cytosol)
   Genes: WP_012242636.1

4. CDP-diacylglycerol synthetase (n-C12:0), EC 2.7.7.41
   CTP + H+ + 1,2-didodecanoyl-sn-glycerol 3-phosphate -> CDP-1,2-didodecanoylglycerol + Diphosphate  (cytosol)
   Genes: WP_012243079.1 or WP_012243327.1

5. Phosphatidylglycerol synthase (n-C12:0), EC 2.7.8.5
   CDP-1,2-didodecanoylglycerol + Glycerol 3-phosphate -> CMP + H+ + Phosphatidylglycerophosphate (didodecanoyl, n-C12:0)  (cytosol)
   Genes: WP_012242835.1

6. Phosphatidylglycerol phosphate phosphatase (n-C14:0), EC 3.1.3.27
   H2O + Phosphatidylglycerophosphate (didodecanoyl, n-C12:0) -> Phosphatidylglycerol (didodecanoyl, n-C12:0) + Phosphate  (cytosol)

7. Phosphatidylserine syntase (n-C12:0), EC 2.7.8.8
   CDP-1,2-didodecanoylglycerol + L-Serine -> CMP + H+ + Phosphatidylserine (didodecanoyl, n-C12:0)  (cytosol)

8. Phosphatidylserine decarboxylase (n-C12:0), EC 4.1.1.65
   H+ + Phosphatidylserine (didodecanoyl, n-C12:0) -> CO2 + Phosphatidylethanolamine (didodecanoyl, n-C12:0)  (cytosol)

9. Acyl-(acyl carrier protein):phosphate acyltransferase (C14:0)
   H+ + Myristoyl-ACP (n-C14:0ACP) + Phosphate -> Acyl carrier protein + Tetradecanoyl-phosphate (n-C14:0)  (cytosol)
   Genes: WP_012242184.1

10. Acyl-phosphate:glycerol-3-phosphate acyltransferase (C14:0)
   Glycerol 3-phosphate + Tetradecanoyl-phosphate (n-C14:0) -> 1-tetradecanoyl-sn-glycerol 3-phosphate + H+ + Phosphate  (cytosol)
   Genes: WP_012242496.1

11. 1-tetradecanoyl-sn-glycerol 3-phosphate O-acyltransferase (n-C14:0), EC 2.3.1.51
   1-tetradecanoyl-sn-glycerol 3-phosphate + Myristoyl-ACP (n-C14:0ACP) -> Acyl carrier protein + 1,2-ditetradecanoyl-sn-glycerol 3-phosphate  (cytosol)
   Genes: WP_012242636.1

12. CDP-diacylglycerol synthetase (n-C14:0), EC 2.7.7.41
   CTP + H+ + 1,2-ditetradecanoyl-sn-glycerol 3-phosphate -> CDP-1,2-ditetradecanoylglycerol + Diphosphate  (cytosol)
   Genes: WP_012243079.1 or WP_012243327.1

13. Phosphatidylglycerol synthase (n-C14:0)
   CDP-1,2-ditetradecanoylglycerol + Glycerol 3-phosphate -> CMP + H+ + Phosphatidylglycerophosphate (ditetradecanoyl, n-C14:0)  (cytosol)
   Genes: WP_012242835.1

14. Phosphatidylglycerol phosphate phosphatase (n-C14:0)
   H2O + Phosphatidylglycerophosphate (ditetradecanoyl, n-C14:0) -> Phosphatidylglycerol (ditetradecanoyl, n-C14:0) + Phosphate  (cytosol)

15. Acyl-(acyl carrier protein):phosphate acyltransferase (C14:1)
   H+ + Phosphate + Cis-tetradec-7-enoyl-[acyl-carrier protein] (n-C14:1) -> Acyl carrier protein + Tetradecanoyl-phosphate (n-C14:1)  (cytosol)
   Genes: WP_012242184.1

16. Acyl-phosphate:glycerol-3-phosphate acyltransferase (C14:1)
   Glycerol 3-phosphate + Tetradecanoyl-phosphate (n-C14:1) -> 1-tetradec-7-enoyl-sn-glycerol 3-phosphate + H+ + Phosphate  (cytosol)
   Genes: WP_012242496.1

17. 1-tetradec-7-enoyl-sn-glycerol 3-phosphate O-acyltransferase (n-C14:1), EC 2.3.1.51
   1-tetradec-7-enoyl-sn-glycerol 3-phosphate + Cis-tetradec-7-enoyl-[acyl-carrier protein] (n-C14:1) -> Acyl carrier protein + 1,2-ditetradec-7-enoyl-sn-glycerol 3-phosphate  (cytosol)
   Genes: WP_012242636.1

18. CDP-diacylglycerol synthetase (n-C14:1), EC 2.7.7.41
   CTP + H+ + 1,2-ditetradec-7-enoyl-sn-glycerol 3-phosphate -> CDP-1,2-ditetradec-7-enoylglycerol + Diphosphate  (cytosol)
   Genes: WP_012243079.1

19. CDP-Diacylglycerol pyrophostatase (n-C14:1), EC 3.6.1.26
   CDP-1,2-ditetradec-7-enoylglycerol + H2O -> CMP + 2 H+ + 1,2-ditetradec-7-enoyl-sn-glycerol 3-phosphate  (cytosol)

20. Phosphatidate phosphatase (n-C14:1)
   H2O + 1,2-ditetradec-7-enoyl-sn-glycerol 3-phosphate -> 1,2-Diacyl-sn-glycerol (ditetradec-7-enoyl, n-C14:1) + Phosphate  (cytosol)

21. Diacylglycerol kinase (n-C14:1)
   1,2-Diacyl-sn-glycerol (ditetradec-7-enoyl, n-C14:1) + ATP -> ADP + H+ + 1,2-ditetradec-7-enoyl-sn-glycerol 3-phosphate  (cytosol)
   Genes: WP_012243232.1

22. Acyl-(acyl carrier protein):phosphate acyltransferase (C16:0)
   H+ + Palmitoyl-ACP (n-C16:0ACP) + Phosphate -> Acyl carrier protein + Hexadecanoyl-phosphate (n-C16:0)  (cytosol)
   Genes: WP_012242184.1

23. Acyl-phosphate:glycerol-3-phosphate acyltransferase (C16:0)
   Glycerol 3-phosphate + Hexadecanoyl-phosphate (n-C16:0) -> 1-hexadecanoyl-sn-glycerol 3-phosphate + H+ + Phosphate  (cytosol)
   Genes: WP_012242496.1

24. 1-hexadecanoyl-sn-glycerol 3-phosphate O-acyltransferase (n-C16:0), EC 2.3.1.51
   1-hexadecanoyl-sn-glycerol 3-phosphate + Palmitoyl-ACP (n-C16:0ACP) -> Acyl carrier protein + 1,2-dihexadecanoyl-sn-glycerol 3-phosphate  (cytosol)
   Genes: WP_012242636.1

25. CDP-diacylglycerol synthetase (n-C16:0), EC 2.7.7.41
   CTP + H+ + 1,2-dihexadecanoyl-sn-glycerol 3-phosphate -> CDP-1,2-dihexadecanoylglycerol + Diphosphate  (cytosol)
   Genes: WP_012243079.1 or WP_012243327.1

26. Phosphatidylglycerol synthase (n-C16:0), EC 2.7.8.5
   CDP-1,2-dihexadecanoylglycerol + Glycerol 3-phosphate -> CMP + H+ + Phosphatidylglycerophosphate (dihexadecanoyl, n-C16:0)  (cytosol)
   Genes: WP_012242835.1

27. Phosphatidylserine syntase (n-C16:0), EC 2.7.8.8
   CDP-1,2-dihexadecanoylglycerol + L-Serine -> CMP + H+ + Phosphatidylserine (dihexadecanoyl, n-C16:0)  (cytosol)

28. Phosphatidylserine decarboxylase (n-C16:0), EC 4.1.1.65
   H+ + Phosphatidylserine (dihexadecanoyl, n-C16:0) -> CO2 + Phosphatidylethanolamine (dihexadecanoyl, n-C16:0)  (cytosol)

29. Acyl-(acyl carrier protein):phosphate acyltransferase (C16:1)
   H+ + Cis-hexadec-9-enoyl-[acyl-carrier protein] (n-C16:1) + Phosphate -> Acyl carrier protein + Hexadecanoyl-phosphate (n-C16:1)  (cytosol)
   Genes: WP_012242184.1

30. Acyl-phosphate:glycerol-3-phosphate acyltransferase (C16:1)
   Glycerol 3-phosphate + Hexadecanoyl-phosphate (n-C16:1) -> 1-hexadec-9-enoyl-sn-glycerol 3-phosphate + H+ + Phosphate  (cytosol)
   Genes: WP_012242496.1

31. 1-hexadec-7-enoyl-sn-glycerol 3-phosphate O-acyltransferase (n-C16:1), EC 2.3.1.51
   1-hexadec-9-enoyl-sn-glycerol 3-phosphate + Cis-hexadec-9-enoyl-[acyl-carrier protein] (n-C16:1) -> Acyl carrier protein + 1,2-dihexadec-9-enoyl-sn-glycerol 3-phosphate  (cytosol)
   Genes: WP_012242636.1

32. CDP-diacylglycerol synthetase (n-C16:1), EC 2.7.7.41
   CTP + H+ + 1,2-dihexadec-9-enoyl-sn-glycerol 3-phosphate -> CDP-1,2-dihexadec-9-enoylglycerol + Diphosphate  (cytosol)
   Genes: WP_012243079.1 or WP_012243327.1

33. Phosphatidylglycerol synthase (n-C16:1), EC 2.7.8.5
   CDP-1,2-dihexadec-9-enoylglycerol + Glycerol 3-phosphate -> CMP + H+ + Phosphatidylglycerophosphate (dihexadec-9-enoyl, n-C16:1)  (cytosol)
   Genes: WP_012242835.1

34. Phosphatidylglycerol phosphate phosphatase (n-C16:1), EC 3.1.3.27
   H2O + Phosphatidylglycerophosphate (dihexadec-9-enoyl, n-C16:1) -> Phosphatidylglycerol (dihexadec-9-enoyl, n-C16:1) + Phosphate  (cytosol)

35. Acyl-(acyl carrier protein):phosphate acyltransferase (C18:0)
   H+ + Octadecanoyl-ACP (n-C18:0ACP) + Phosphate -> Acyl carrier protein + Octadecanoyl-phosphate (n-C18:0)  (cytosol)
   Genes: WP_012242184.1

36. Acyl-phosphate:glycerol-3-phosphate acyltransferase (C18:0)
   Glycerol 3-phosphate + Octadecanoyl-phosphate (n-C18:0) -> 1-octadecanoyl-sn-glycerol 3-phosphate + H+ + Phosphate  (cytosol)
   Genes: WP_012242496.1

37. 1-octadecanoyl-sn-glycerol 3-phosphate O-acyltransferase (n-C18:0), EC 2.3.1.51
   1-octadecanoyl-sn-glycerol 3-phosphate + Octadecanoyl-ACP (n-C18:0ACP) -> Acyl carrier protein + 1,2-dioctadecanoyl-sn-glycerol 3-phosphate  (cytosol)
   Genes: WP_012242636.1

38. CDP-diacylglycerol synthetase (n-C18:0), EC 2.7.7.41
   CTP + H+ + 1,2-dioctadecanoyl-sn-glycerol 3-phosphate -> CDP-1,2-dioctadecanoylglycerol + Diphosphate  (cytosol)
   Genes: WP_012243079.1 or WP_012243327.1

39. Phosphatidylglycerol synthase (n-C18:0), EC 2.7.8.5
   CDP-1,2-dioctadecanoylglycerol + Glycerol 3-phosphate -> CMP + H+ + Phosphatidylglycerophosphate (dioctadecanoyl, n-C18:0)  (cytosol)
   Genes: WP_012242835.1

40. Phosphatidylglycerol phosphate phosphatase (n-C18:0), EC 3.1.3.27
   H2O + Phosphatidylglycerophosphate (dioctadecanoyl, n-C18:0) -> Phosphatidylglycerol (dioctadecanoyl, n-C18:0) + Phosphate  (cytosol)

41. Phosphatidylserine syntase (n-C18:0), EC 2.7.8.8
   CDP-1,2-dioctadecanoylglycerol + L-Serine -> CMP + H+ + Phosphatidylserine (dioctadecanoyl, n-C18:0)  (cytosol)

42. Phosphatidylserine decarboxylase (n-C18:0), EC 4.1.1.65
   H+ + Phosphatidylserine (dioctadecanoyl, n-C18:0) -> CO2 + Phosphatidylethanolamine (dioctadecanoyl, n-C18:0)  (cytosol)

43. Acyl-(acyl carrier protein):phosphate acyltransferase (C18:1)
   H+ + Cis-octadec-11-enoyl-[acyl-carrier protein] (n-C18:1) + Phosphate -> Acyl carrier protein + Octadecanoyl-phosphate (n-C18:1)  (cytosol)
   Genes: WP_012242184.1

44. Acyl-phosphate:glycerol-3-phosphate acyltransferase (C18:1)
   Glycerol 3-phosphate + Octadecanoyl-phosphate (n-C18:1) -> 1-octadec-11-enoyl-sn-glycerol 3-phosphate + H+ + Phosphate  (cytosol)
   Genes: WP_012242496.1

45. 1-octadec-7-enoyl-sn-glycerol 3-phosphate O-acyltransferase (n-C18:1), EC 2.3.1.51
   1-octadec-11-enoyl-sn-glycerol 3-phosphate + Cis-octadec-11-enoyl-[acyl-carrier protein] (n-C18:1) -> Acyl carrier protein + 1,2-dioctadec-11-enoyl-sn-glycerol 3-phosphate  (cytosol)
   Genes: WP_012242636.1

46. CDP-diacylglycerol synthetase (n-C18:1), EC 2.7.7.41
   CTP + H+ + 1,2-dioctadec-11-enoyl-sn-glycerol 3-phosphate -> CDP-1,2-dioctadec-11-enoylglycerol + Diphosphate  (cytosol)
   Genes: WP_012243079.1 or WP_012243327.1

47. Phosphatidylglycerol synthase (n-C18:1), EC 2.7.8.5
   CDP-1,2-dioctadec-11-enoylglycerol + Glycerol 3-phosphate -> CMP + H+ + Phosphatidylglycerophosphate (dioctadec-11-enoyl, n-C18:1)  (cytosol)
   Genes: WP_012242835.1

48. Phosphatidylglycerol phosphate phosphatase (n-C18:1), EC 3.1.3.27
   H2O + Phosphatidylglycerophosphate (dioctadec-11-enoyl, n-C18:1) -> Phosphatidylglycerol (dioctadec-11-enoyl, n-C18:1) + Phosphate  (cytosol)

49. Phosphatidate phosphatase (n-C18:1)
   H2O + 1,2-dioctadec-11-enoyl-sn-glycerol 3-phosphate -> 1,2-Diacyl-sn-glycerol (dioctadec-11-enoyl, n-C18:1) + Phosphate  (cytosol)

50. Diacylglycerol kinase (n-C18:1)
   1,2-Diacyl-sn-glycerol (dioctadec-11-enoyl, n-C18:1) + ATP -> ADP + H+ + 1,2-dioctadec-11-enoyl-sn-glycerol 3-phosphate  (cytosol)
   Genes: WP_012243232.1

51. Aldose reductase (acetol)
   Acetol + H+ + NADH -> (R)-Propane-1,2-diol + NAD+  (cytosol)

52. Diacylglycerol kinase (n-C12:0)
   1,2-Diacyl-sn-glycerol (didodecanoyl, n-C12:0) + ATP -> ADP + H+ + 1,2-didodecanoyl-sn-glycerol 3-phosphate  (cytosol)
   Genes: WP_012243232.1

53. Diacylglycerol kinase (n-C14:0)
   1,2-Diacyl-sn-glycerol (ditetradecanoyl, n-C14:0) + ATP -> ADP + H+ + 1,2-ditetradecanoyl-sn-glycerol 3-phosphate  (cytosol)
   Genes: WP_012243232.1

54. Diacylglycerol kinase (n-C16:0), EC 2.7.1.107
   1,2-Diacyl-sn-glycerol (dihexadecanoyl, n-C16:0) + ATP -> ADP + H+ + 1,2-dihexadecanoyl-sn-glycerol 3-phosphate  (cytosol)
   Genes: WP_012243232.1

55. Lysophospholipase L2 (2-acylglycerophosphotidate, n-C12:0), EC 3.1.1.5
   2-dodecanoyl-sn-glycerol 3-phosphate + H2O -> Dodecanoate (n-C12:0) + Glycerol 3-phosphate + 2 H+  (cytosol)

56. Glycerol-3-phosphate acyltransferase (C12:0), EC 2.3.1.15
   Dodecanoyl-ACP (n-C12:0ACP) + Glycerol 3-phosphate -> 1-dodecanoyl-sn-glycerol 3-phosphate + Acyl carrier protein  (cytosol)
   Genes: WP_012242184.1

57. Glycerol-3-phosphate acyltransferase (C14:0), EC 2.3.1.15
   Glycerol 3-phosphate + Myristoyl-ACP (n-C14:0ACP) -> 1-tetradecanoyl-sn-glycerol 3-phosphate + Acyl carrier protein  (cytosol)
   Genes: WP_012242184.1

58. Glycerol-3-phosphate acyltransferase (C16:0), EC 2.3.1.15
   Glycerol 3-phosphate + Palmitoyl-ACP (n-C16:0ACP) -> 1-hexadecanoyl-sn-glycerol 3-phosphate + Acyl carrier protein  (cytosol)
   Genes: WP_012242184.1 or WP_012242496.1

59. Glycerol-3-phosphate acyltransferase (C16:1), EC 2.3.1.15
   Glycerol 3-phosphate + Cis-hexadec-9-enoyl-[acyl-carrier protein] (n-C16:1) -> 1-hexadec-9-enoyl-sn-glycerol 3-phosphate + Acyl carrier protein  (cytosol)
   Genes: WP_012242184.1 or WP_012242496.1

60. Glycerol-3-phosphate acyltransferase (C18:0), EC 2.3.1.15
   Glycerol 3-phosphate + Octadecanoyl-ACP (n-C18:0ACP) -> 1-octadecanoyl-sn-glycerol 3-phosphate + Acyl carrier protein  (cytosol)
   Genes: WP_012242184.1 or WP_012242496.1

61. Glycerol-3-phosphate acyltransferase (C18:1), EC 2.3.1.15
   Glycerol 3-phosphate + Cis-octadec-11-enoyl-[acyl-carrier protein] (n-C18:1) -> 1-octadec-11-enoyl-sn-glycerol 3-phosphate + Acyl carrier protein  (cytosol)
   Genes: WP_012242184.1 or WP_012242496.1

62. Glycerol-3-phosphate dehydrogenase (NAD), EC 1.1.1.94
   Glycerol 3-phosphate + NAD+ <-> Dihydroxyacetone phosphate + H+ + NADH  (cytosol)
   Genes: WP_064211886.1

63. Lysophospholipase L2 (2-acylglycerophosphotidate, n-C14:0), EC 3.1.1.5
   2-tetradecanoyl-sn-glycerol 3-phosphate + H2O -> Glycerol 3-phosphate + 2 H+ + Tetradecanoate (n-C14:0)  (cytosol)

64. 2-acyl-glycerophospho-ethanolamine acyltransferase (n-C14:0)
   2-Acyl-sn-glycero-3-phosphoethanolamine (n-C14:0) + ATP + Tetradecanoate (n-C14:0) -> AMP + Phosphatidylethanolamine (ditetradecanoyl, n-C14:0) + Diphosphate  (cytosol)

65. Lysophospholipase L2 (2-acylglycerophosphotidate, n-C14:1), EC 3.1.1.5
   2-tetradec-7-enoyl-sn-glycerol 3-phosphate + H2O -> Glycerol 3-phosphate + 2 H+ + Tetradecenoate (n-C14:1)  (cytosol)

66. Lysophospholipase L2 (2-acylglycerophosphotidate, n-C16:1)
   2-hexadec-9-enoyl-sn-glycerol 3-phosphate + H2O -> Glycerol 3-phosphate + 2 H+ + Hexadecenoate (n-C16:1)  (cytosol)

67. Lysophospholipase L2 (2-acylglycerophosphotidate, n-C18:1)
   2-octadec-11-enoyl-sn-glycerol 3-phosphate + H2O -> Glycerol 3-phosphate + 2 H+ + Octadecenoate (n-C18:1)  (cytosol)

68. 2-acyl-glycerophospho-ethanolamine acyltransferase (n-C18:1)
   2-Acyl-sn-glycero-3-phosphoethanolamine (n-C18:1) + ATP + Octadecenoate (n-C18:1) -> AMP + Phosphatidylethanolamine (dioctadec-11-enoyl, n-C18:1) + Diphosphate  (cytosol)

69. Lysophospholipase L2 (2-acylglycerophosphoethanolamine, n-C12:0)
   2-Acyl-sn-glycero-3-phosphoethanolamine (n-C12:0) + H2O -> Dodecanoate (n-C12:0) + Sn-Glycero-3-phosphoethanolamine + H+  (cytosol)

70. Glycerophosphodiester phosphodiesterase (Glycerophosphoethanolamine), EC 3.1.4.46
   Sn-Glycero-3-phosphoethanolamine + H2O -> Ethanolamine + Glycerol 3-phosphate + H+  (cytosol)
   Genes: WP_041633705.1 or WP_081423650.1

71. Lysophospholipase L2 (2-acylglycerophosphoethanolamine, n-C16:0), EC 3.1.1.5
   2-Acyl-sn-glycero-3-phosphoethanolamine (n-C16:0) + H2O -> Sn-Glycero-3-phosphoethanolamine + H+ + Hexadecanoate (n-C16:0)  (cytosol)
   Genes: WP_012242492.1

72. 2-acyl-glycerophospho-glycerol acyltransferase (n-C16:0)
   2-Acyl-sn-glycero-3-phosphoglycerol (n-C16:0) + ATP + Hexadecanoate (n-C16:0) -> AMP + Phosphatidylglycerol (dihexadecanoyl, n-C16:0) + Diphosphate  (cytosol)

73. Lysophospholipase L2 (2-acylglycerophosphoethanolamine, n-C18:0), EC 3.1.1.5
   2-Acyl-sn-glycero-3-phosphoethanolamine (n-C18:0) + H2O -> Sn-Glycero-3-phosphoethanolamine + H+ + Octadecanoate (n-C18:0)  (cytosol)
   Genes: WP_012242492.1

74. Lysophospholipase L2 (2-acylglycerophosphoglycerol, n-C14:0)
   2-Acyl-sn-glycero-3-phosphoglycerol (n-C14:0) + H2O -> Glycerophosphoglycerol + H+ + Tetradecanoate (n-C14:0)  (cytosol)

75. Glycerophosphodiester phosphodiesterase (Glycerophosphoglycerol), EC 3.1.4.46
   Glycerophosphoglycerol + H2O -> Glycerol + Glycerol 3-phosphate + H+  (cytosol)
   Genes: WP_041633705.1 or WP_081423650.1

76. Lysophospholipase L2 (2-acylglycerophosphoglycerol, n-C16:0)
   2-Acyl-sn-glycero-3-phosphoglycerol (n-C16:0) + H2O -> Glycerophosphoglycerol + H+ + Hexadecanoate (n-C16:0)  (cytosol)

77. Lysophospholipase L2 (2-acylglycerophosphoglycerol, n-C18:0)
   2-Acyl-sn-glycero-3-phosphoglycerol (n-C18:0) + H2O -> Glycerophosphoglycerol + H+ + Octadecanoate (n-C18:0)  (cytosol)

78. Phosphatidate phosphatase (periplasmic, n-C16:0), EC 3.1.3.4
   H2O + 1,2-dihexadecanoyl-sn-glycerol 3-phosphate -> 1,2-Diacyl-sn-glycerol (dihexadecanoyl, n-C16:0) + Phosphate  (periplasm)

79. Phosphatidylglycerol phosphate phosphatase (periplasm, n-C14:0), EC 3.1.3.27
   H2O + Phosphatidylglycerophosphate (didodecanoyl, n-C12:0) -> Phosphatidylglycerol (didodecanoyl, n-C12:0) + Phosphate  (periplasm)

80. Cardiolipin synthase (periplasmic, n-C12:0)
   2 Phosphatidylglycerol (didodecanoyl, n-C12:0) <-> Cardiolipin (tetradodecanoyl, n-C12:0) + Glycerol  (periplasm)

81. Cardiolipin hydrolase (periplasm, n-C12:0)
   Cardiolipin (tetradodecanoyl, n-C12:0) + H2O -> H+ + 1,2-didodecanoyl-sn-glycerol 3-phosphate + Phosphatidylglycerol (didodecanoyl, n-C12:0)  (periplasm)

82. Phosphatidate phosphatase (periplasmic, n-C12:0)
   H2O + 1,2-didodecanoyl-sn-glycerol 3-phosphate -> 1,2-Diacyl-sn-glycerol (didodecanoyl, n-C12:0) + Phosphate  (periplasm)

83. Phospholipase A1 (phosphatidate, n-C12:0) (periplasm), EC 3.1.1.32
   H2O + 1,2-didodecanoyl-sn-glycerol 3-phosphate -> 2-dodecanoyl-sn-glycerol 3-phosphate + Dodecanoate (n-C12:0)  (periplasm)

84. Cardiolipin synthase (periplasmic, n-C14:0)
   2 Phosphatidylglycerol (ditetradecanoyl, n-C14:0) <-> Cardiolipin (tetratetradecanoyl, n-C14:0) + Glycerol  (periplasm)

85. Cardiolipin hydrolase (periplasm, n-C14:0)
   Cardiolipin (tetratetradecanoyl, n-C14:0) + H2O -> H+ + 1,2-ditetradecanoyl-sn-glycerol 3-phosphate + Phosphatidylglycerol (ditetradecanoyl, n-C14:0)  (periplasm)

86. Phosphatidate phosphatase (periplasmic, n-C14:0)
   H2O + 1,2-ditetradecanoyl-sn-glycerol 3-phosphate -> 1,2-Diacyl-sn-glycerol (ditetradecanoyl, n-C14:0) + Phosphate  (periplasm)

87. Phospholipase A1 (phosphatidate, n-C14:0) (periplasm), EC 3.1.1.32
   H2O + 1,2-ditetradecanoyl-sn-glycerol 3-phosphate -> 2-tetradecanoyl-sn-glycerol 3-phosphate + Tetradecanoate (n-C14:0)  (periplasm)

88. Phospholipase A1 (phosphatidylglycerol, n-C14:0) (periplasm)
   H2O + Phosphatidylglycerol (ditetradecanoyl, n-C14:0) -> 2-Acyl-sn-glycero-3-phosphoglycerol (n-C14:0) + H+ + Tetradecanoate (n-C14:0)  (periplasm)

89. Cardiolipin synthase (periplasmic, n-C18:1)
   2 Phosphatidylglycerol (dioctadec-11-enoyl, n-C18:1) <-> Cardiolipin (tetraoctadec-11-enoyl, n-C18:1) + Glycerol  (periplasm)

90. Cardiolipin hydrolase (periplasm, n-C18:1)
   Cardiolipin (tetraoctadec-11-enoyl, n-C18:1) + H2O -> H+ + 1,2-dioctadec-11-enoyl-sn-glycerol 3-phosphate + Phosphatidylglycerol (dioctadec-11-enoyl, n-C18:1)  (periplasm)

91. Phospholipase A1 (phosphatidate, n-C18:1) (periplasm)
   H2O + 1,2-dioctadec-11-enoyl-sn-glycerol 3-phosphate -> 2-octadec-11-enoyl-sn-glycerol 3-phosphate + Octadecenoate (n-C18:1)  (periplasm)

92. Phosphatidylglycerol phosphate phosphatase (periplasm, n-C14:0)
   H2O + Phosphatidylglycerophosphate (ditetradecanoyl, n-C14:0) -> Phosphatidylglycerol (ditetradecanoyl, n-C14:0) + Phosphate  (periplasm)

93. Phosphatidylglycerol phosphate phosphatase (periplasm, n-C16:0), EC 3.1.3.27
   H2O + Phosphatidylglycerophosphate (dihexadecanoyl, n-C16:0) -> Phosphatidylglycerol (dihexadecanoyl, n-C16:0) + Phosphate  (periplasm)

94. Phospholipase A1 (phosphatidylglycerol, n-C16:0) (periplasm)
   H2O + Phosphatidylglycerol (dihexadecanoyl, n-C16:0) -> 2-Acyl-sn-glycero-3-phosphoglycerol (n-C16:0) + H+ + Hexadecanoate (n-C16:0)  (periplasm)

95. Phosphatidylglycerol phosphate phosphatase (periplasm, n-C18:1), EC 3.1.3.27
   H2O + Phosphatidylglycerophosphate (dioctadec-11-enoyl, n-C18:1) -> Phosphatidylglycerol (dioctadec-11-enoyl, n-C18:1) + Phosphate  (periplasm)

96. Phospholipase A1 (phosphatidate, n-C14:1) (periplasm), EC 3.1.1.32
   H2O + 1,2-ditetradec-7-enoyl-sn-glycerol 3-phosphate -> 2-tetradec-7-enoyl-sn-glycerol 3-phosphate + Tetradecenoate (n-C14:1)  (periplasm)

97. Phospholipase A1 (phosphatidate, n-C16:1) (periplasm)
   H2O + 1,2-dihexadec-9-enoyl-sn-glycerol 3-phosphate -> 2-hexadec-9-enoyl-sn-glycerol 3-phosphate + Hexadecenoate (n-C16:1)  (periplasm)

98. Phospholipase A1 (phosphatidylethanolamine, n-C12:0) (periplasm)
   H2O + Phosphatidylethanolamine (didodecanoyl, n-C12:0) -> 2-Acyl-sn-glycero-3-phosphoethanolamine (n-C12:0) + Dodecanoate (n-C12:0) + H+  (periplasm)

99. Phospholipase A1 (phosphatidylethanolamine, n-C14:0) (periplasm)
   H2O + Phosphatidylethanolamine (ditetradecanoyl, n-C14:0) -> 2-Acyl-sn-glycero-3-phosphoethanolamine (n-C14:0) + H+ + Tetradecanoate (n-C14:0)  (periplasm)

100. Phospholipase A1 (phosphatidylethanolamine, n-C16:0) (periplasm), EC 3.1.1.32
   H2O + Phosphatidylethanolamine (dihexadecanoyl, n-C16:0) -> 2-Acyl-sn-glycero-3-phosphoethanolamine (n-C16:0) + H+ + Hexadecanoate (n-C16:0)  (periplasm)

101. Phospholipase A1 (phosphatidylethanolamine, n-C18:0) (periplasm), EC 3.1.1.32
   H2O + Phosphatidylethanolamine (dioctadecanoyl, n-C18:0) -> 2-Acyl-sn-glycero-3-phosphoethanolamine (n-C18:0) + H+ + Octadecanoate (n-C18:0)  (periplasm)

102. Phospholipase A1 (phosphatidylethanolamine, n-C18:1) (periplasm)
   H2O + Phosphatidylethanolamine (dioctadec-11-enoyl, n-C18:1) -> 2-Acyl-sn-glycero-3-phosphoethanolamine (n-C18:1) + H+ + Octadecenoate (n-C18:1)  (periplasm)

103. Phospholipase A1 (phosphatidylglycerol, n-C18:0) (periplasm)
   H2O + Phosphatidylglycerol (dioctadecanoyl, n-C18:0) -> 2-Acyl-sn-glycero-3-phosphoglycerol (n-C18:0) + H+ + Octadecanoate (n-C18:0)  (periplasm)

104. Phospholipase A2 (phosphatidylglycerol, n-C16:1) (periplasm)
   H2O + Phosphatidylglycerol (dihexadec-9-enoyl, n-C16:1) -> 1-Acyl-sn-glycero-3-phosphoglycerol (n-C16:1) + H+ + Hexadecenoate (n-C16:1)  (periplasm)

105. Lysophospholipase L1 (2-acylglycerophosphoglycerol, n-C16:1) (periplasm)
   1-Acyl-sn-glycero-3-phosphoglycerol (n-C16:1) + H2O -> Glycerophosphoglycerol + H+ + Hexadecenoate (n-C16:1)  (periplasm)

106. Sulfite reductase
   5 H+ + 3 NADH + Sulfite -> 3 H2O + Hydrogen sulfide + 3 NAD+  (cytosol)

Genes: WP_012242184.1, WP_012242636.1, WP_012242496.1, WP_012243232.1, WP_012243079.1, WP_012243327.1, WP_064211886.1, WP_041633705.1, WP_081423650.1, WP_012242492.1, WP_012242835.1